Acetyl-CoA biosynthesis in Modestobacter roseus

Class: Metabolic intermediate biosynthesis. Proteins placed by automatic annotation (unreviewed entries).

Sub-pathway: acetyl-CoA from acetate
Step 1 of 2: acetate kinase (EC 2.7.2.1). Genes: ackA (JD78_01641, A0A562IQC2)
  acetate + ATP = acetyl phosphate + ADP [RHEA:11352]
